Organism: Chengkuizengella marina. Proteins placed by automatic annotation (unreviewed entries).

Member: 6-carboxytetrahydropterin synthase (EC 4.1.2.50). Genes: queD (ERL59_05590, A0A6N9Q236)
  7,8-dihydroneopterin 3'-triphosphate + H2O = 6-carboxy-5,6,7,8-tetrahydropterin + triphosphate + acetaldehyde + 2 H(+) [RHEA:27966]
Member: 7-carboxy-7-deazaguanine synthase (EC 4.3.99.3). Genes: queE (ERL59_05595, A0A6N9Q0I5)
  6-carboxy-5,6,7,8-tetrahydropterin + H(+) = 7-carboxy-7-carbaguanine + NH4(+) [RHEA:27974]
Member: 7-cyano-7-deazaguanine synthase (EC 6.3.4.20). Genes: queC (ERL59_05600, A0A6N9PZW0)
  7-carboxy-7-carbaguanine + NH4(+) + 2 ATP = 7-cyano-7-carbaguanine + 2 AMP + 2 diphosphate + 2 H(+) [RHEA:27982]

Pathway: 7-cyano-7-deazaguanine biosynthesis (purine metabolism) in Chengkuizengella marina.
